A KEGG organism pathway
Organism: Mycobacterium paraterrae (Prokaryotes > Bacteria > Actinomycetota > Mycobacterium)
Genes are placed on KEGG's reference pathway by orthology. The organism may not use every step.

## Reaction sequence 1
1) Very-long-chain acyl-CoA => Very-long-chain alpha-carboxyacyl-CoA. ATP + Very-long-chain acyl-CoA + HCO3- <=> ADP + Orthophosphate + Very-long-chain alpha-carboxyacyl-CoA (R13256, EC 6.4.1.-). Catalysed by acetyl-CoA/propionyl-CoA/long-chain acyl-CoA carboxylase, biotin carboxylase, biotin carboxyl carrier protein: MKK62_18805; long-chain acyl-CoA carboxylase carboxyl transferase subunit: MKK62_00480; propionyl-CoA/long-chain acyl-CoA carboxylase carboxyl transferase subunit: MKK62_18775; acyl-CoA carboxylase epsilon subunit: MKK62_18780.
2) New starting compound: Meromycolic acid => Meromycoloyl-[acp Pks13]. ATP + Meromycolic acid + Acyl-carrier protein <=> AMP + Diphosphate + Meromycoloyl-[acp Pks13] (R13274, EC 6.2.1.-). Catalysed by fatty acyl-AMP ligase FadD32: fadD32 (MKK62_00470).
3) Meromycoloyl-[acp Pks13] + Very-long-chain alpha-carboxyacyl-CoA + alpha,alpha-Trehalose => Trehalose mycolic-beta-ketoester. Meromycoloyl-[acp] + Very-long-chain alpha-carboxyacyl-CoA + alpha,alpha-Trehalose <=> Trehalose mycolic-beta-ketoester + CoA + CO2 + Acyl-carrier protein (R13275). Catalysed by polyketide synthase 13: pks13 (MKK62_00475).
4) Trehalose mycolic-beta-ketoester => Trehalose monomycolate. Trehalose monomycolate + NADP+ <=> Trehalose mycolic-beta-ketoester + NADPH + H+ (R13276). Catalysed by mycolic acid reductase: cmrA (MKK62_08070).
5) Trehalose monomycolate => Trehalose dimycolate. 2 Trehalose monomycolate <=> alpha,alpha-Trehalose + Trehalose dimycolate (R13277, EC 2.3.1.122). Catalysed by diacylglycerol O-acyltransferase / trehalose O-mycolyltransferase / mycolyltransferase Ag85: MKK62_00445, MKK62_12570, MKK62_23830.
6) From the product of step 4: Trehalose monomycolate => mAGP. Trehalose monomycolate + AGP <=> alpha,alpha-Trehalose + mAGP (R13278, EC 2.3.1.-). Catalysed by diacylglycerol O-acyltransferase / trehalose O-mycolyltransferase / mycolyltransferase Ag85: MKK62_00445, MKK62_12570, MKK62_23830.
7) From the product of step 4: Trehalose monomycolate + D-Glucose => Glucose monomycolate. Trehalose monomycolate + D-Glucose <=> alpha,alpha-Trehalose + Glucose monomycolate (R13280, EC 2.3.1.-). Catalysed by diacylglycerol O-acyltransferase / trehalose O-mycolyltransferase / mycolyltransferase Ag85: MKK62_00445, MKK62_12570, MKK62_23830.

## Reaction sequence 2 (genes listed for only part of it)
1) Acetyl-CoA => Malonyl-CoA. ATP + Acetyl-CoA + HCO3- <=> ADP + Orthophosphate + Malonyl-CoA (R00742, EC 6.4.1.2). Catalysed by acetyl-CoA/propionyl-CoA/long-chain acyl-CoA carboxylase, biotin carboxylase, biotin carboxyl carrier protein: MKK62_18805; acetyl-CoA/propionyl-CoA carboxylase carboxyl transferase subunit: MKK62_10050.
2) Malonyl-CoA + Acyl-carrier protein => Malonyl-[acyl-carrier protein]. Malonyl-CoA + Acyl-carrier protein <=> CoA + Malonyl-[acyl-carrier protein] (R01626, EC 2.3.1.39, 2.3.1.-). Catalysed by [acyl-carrier-protein] S-malonyltransferase: MKK62_10070, MKK62_20305; fatty acid synthase, bacteria type: MKK62_07985.
3) Long-chain acyl-CoA + Malonyl-[acyl-carrier protein] => Long-chain 3-oxoacyl-[acyl-carrier protein]. Reaction R13257. No gene is listed for this step.
4) From the product of step 2: Long-chain acyl-[acyl-carrier protein] + Malonyl-[acyl-carrier protein] => Long-chain 3-oxoacyl-[acyl-carrier protein]. Long-chain acyl-[acyl-carrier protein] + Malonyl-[acyl-carrier protein] <=> Long-chain 3-oxoacyl-[acyl-carrier protein] + CO2 + Acyl-carrier protein (R13258, EC 2.3.1.293). Catalysed by meromycolic acid 3-oxoacyl-[acyl-carrier protein] synthase I: kasA (MKK62_10060).
5) Long-chain 3-oxoacyl-[acyl-carrier protein] => Long-chain (3R)-3-hydroxyacyl-[acyl-carrier protein]. Long-chain (3R)-3-hydroxyacyl-[acyl-carrier protein] + NADP+ <=> Long-chain 3-oxoacyl-[acyl-carrier protein] + NADPH + H+ (R13259, EC 1.1.1.-). Catalysed by meromycolic acid 3-oxoacyl-[acyl-carrier protein] reductase: fabG1 (MKK62_13695).
6) Long-chain (3R)-3-hydroxyacyl-[acyl-carrier protein] => Long-chain trans-2-enoyl-[acyl-carrier protein]. Long-chain (3R)-3-hydroxyacyl-[acyl-carrier protein] <=> Long-chain trans-2-enoyl-[acyl-carrier protein] + H2O (R13260, EC 4.2.1.-). Catalysed by meromycolic acid (3R)-3-hydroxyacyl-[acyl-carrier protein] dehydratase HadA: hadA (MKK62_20395); meromycolic acid (3R)-3-hydroxyacyl-[acyl-carrier protein] dehydratase HadB: hadB (MKK62_20390); meromycolic acid (3R)-3-hydroxyacyl-[acyl-carrier protein] dehydratase HadAB: MKK62_24395.
7) Long-chain trans-2-enoyl-[acyl-carrier protein] => Long-chain acyl-[acyl-carrier protein]. Long-chain acyl-[acyl-carrier protein] + NAD+ <=> Long-chain trans-2-enoyl-[acyl-carrier protein] + NADH + H+ (R13261, EC 1.3.1.118). Catalysed by meromycolic acid enoyl-[acyl-carrier protein] reductase: inhA (MKK62_13690).
8) From the product of step 2: Very-long-chain acyl-[acyl-carrier protein] + Malonyl-[acyl-carrier protein] => Very-long-chain 3-oxoacyl-[acyl-carrier protein]. Very-long-chain acyl-[acyl-carrier protein] + Malonyl-[acyl-carrier protein] <=> Very-long-chain 3-oxoacyl-[acyl-carrier protein] + CO2 + Acyl-carrier protein (R13262, EC 2.3.1.293). Catalysed by meromycolic acid 3-oxoacyl-[acyl-carrier protein] synthase I: kasA.
9) Very-long-chain 3-oxoacyl-[acyl-carrier protein] => Very-long-chain (3R)-3-hydroxyacyl-[acyl-carrier protein]. Very-long-chain (3R)-3-hydroxyacyl-[acyl-carrier protein] + NADP+ <=> Very-long-chain 3-oxoacyl-[acyl-carrier protein] + NADPH + H+ (R13263, EC 1.1.1.-). Catalysed by meromycolic acid 3-oxoacyl-[acyl-carrier protein] reductase: fabG1.
10) Very-long-chain (3R)-3-hydroxyacyl-[acyl-carrier protein] => Very-long-chain trans-2-enoyl-[acyl-carrier protein]. Very-long-chain (3R)-3-hydroxyacyl-[acyl-carrier protein] <=> Very-long-chain trans-2-enoyl-[acyl-carrier protein] + H2O (R13264, EC 4.2.1.-). Catalysed by meromycolic acid (3R)-3-hydroxyacyl-[acyl-carrier protein] dehydratase HadA: hadA; meromycolic acid (3R)-3-hydroxyacyl-[acyl-carrier protein] dehydratase HadB: hadB; meromycolic acid (3R)-3-hydroxyacyl-[acyl-carrier protein] dehydratase HadAB: MKK62_24395.
11) Very-long-chain trans-2-enoyl-[acyl-carrier protein] => Very-long-chain acyl-[acyl-carrier protein]. Very-long-chain acyl-[acyl-carrier protein] + NAD+ <=> Very-long-chain trans-2-enoyl-[acyl-carrier protein] + NADH + H+ (R13265, EC 1.3.1.118). Catalysed by meromycolic acid enoyl-[acyl-carrier protein] reductase: inhA.
12) From the product of step 2: Ultra-long-chain mono-unsaturated acyl-[acyl-carrier protein] + Malonyl-[acyl-carrier protein] => Ultra-long-chain mono-unsaturated 3-oxo-fatty acyl-[acyl-carrier protein]. Ultra-long-chain mono-unsaturated acyl-[acyl-carrier protein] + Malonyl-[acyl-carrier protein] <=> Ultra-long-chain mono-unsaturated 3-oxo-fatty acyl-[acyl-carrier protein] + CO2 + Acyl-carrier protein (R13266, EC 2.3.1.293). Catalysed by meromycolic acid 3-oxoacyl-[acyl-carrier protein] synthase I: kasA.
13) Ultra-long-chain mono-unsaturated 3-oxo-fatty acyl-[acyl-carrier protein] => Ultra-long-chain mono-unsaturated (3R)-3-hydroxyacyl-[acyl-carrier protein]. Ultra-long-chain mono-unsaturated (3R)-3-hydroxyacyl-[acyl-carrier protein] + NADP+ <=> Ultra-long-chain mono-unsaturated 3-oxo-fatty acyl-[acyl-carrier protein] + NADPH + H+ (R13267, EC 1.1.1.-). Catalysed by meromycolic acid 3-oxoacyl-[acyl-carrier protein] reductase: fabG1.
14) Ultra-long-chain mono-unsaturated (3R)-3-hydroxyacyl-[acyl-carrier protein] => Ultra-long-chain mono-unsaturated trans-2-enoyl-[acyl-carrier protein]. Ultra-long-chain mono-unsaturated (3R)-3-hydroxyacyl-[acyl-carrier protein] <=> Ultra-long-chain mono-unsaturated trans-2-enoyl-[acyl-carrier protein] + H2O (R13268, EC 4.2.1.-). Catalysed by meromycolic acid (3R)-3-hydroxyacyl-[acyl-carrier protein] dehydratase HadA: hadA; meromycolic acid (3R)-3-hydroxyacyl-[acyl-carrier protein] dehydratase HadB: hadB; meromycolic acid (3R)-3-hydroxyacyl-[acyl-carrier protein] dehydratase HadAB: MKK62_24395.
15) Ultra-long-chain mono-unsaturated trans-2-enoyl-[acyl-carrier protein] => Ultra-long-chain mono-unsaturated acyl-[acyl-carrier protein]. Ultra-long-chain mono-unsaturated acyl-[acyl-carrier protein] + NAD+ <=> Ultra-long-chain mono-unsaturated trans-2-enoyl-[acyl-carrier protein] + NADH + H+ (R13269, EC 1.3.1.118). Catalysed by meromycolic acid enoyl-[acyl-carrier protein] reductase: inhA.
16) From the product of step 2: Ultra-long-chain di-unsaturated acyl-[acyl-carrier protein] + Malonyl-[acyl-carrier protein] => Ultra-long-chain di-unsaturated 3-oxo-fatty acyl-[acyl-carrier protein]. Ultra-long-chain di-unsaturated acyl-[acyl-carrier protein] + Malonyl-[acyl-carrier protein] <=> Ultra-long-chain di-unsaturated 3-oxo-fatty acyl-[acyl-carrier protein] + CO2 + Acyl-carrier protein (R13270, EC 2.3.1.294). Catalysed by meromycolic acid 3-oxoacyl-[acyl-carrier protein] synthase II: kasB (MKK62_10055), MKK62_21435.
17) Ultra-long-chain di-unsaturated 3-oxo-fatty acyl-[acyl-carrier protein] => Ultra-long-chain di-unsaturated (3R)-3-hydroxyacyl-[acyl-carrier protein]. Ultra-long-chain di-unsaturated (3R)-3-hydroxyacyl-[acyl-carrier protein] + NADP+ <=> Ultra-long-chain di-unsaturated 3-oxo-fatty acyl-[acyl-carrier protein] + NADPH + H+ (R13271, EC 1.1.1.-). Catalysed by meromycolic acid 3-oxoacyl-[acyl-carrier protein] reductase: fabG1.
18) Ultra-long-chain di-unsaturated (3R)-3-hydroxyacyl-[acyl-carrier protein] => Ultra-long-chain di-unsaturated trans-2-enoyl-[acyl-carrier protein]. Ultra-long-chain di-unsaturated (3R)-3-hydroxyacyl-[acyl-carrier protein] <=> Ultra-long-chain di-unsaturated trans-2-enoyl-[acyl-carrier protein] + H2O (R13272, EC 4.2.1.-). Catalysed by meromycolic acid (3R)-3-hydroxyacyl-[acyl-carrier protein] dehydratase HadB: hadB; meromycolic acid (3R)-3-hydroxyacyl-[acyl-carrier protein] dehydratase HadC: hadC (MKK62_20385); meromycolic acid (3R)-3-hydroxyacyl-[acyl-carrier protein] dehydratase HadD: MKK62_21250.
19) Ultra-long-chain di-unsaturated trans-2-enoyl-[acyl-carrier protein] => Ultra-long-chain di-unsaturated acyl-[acyl-carrier protein]. Ultra-long-chain di-unsaturated acyl-[acyl-carrier protein] + NAD+ <=> Ultra-long-chain di-unsaturated trans-2-enoyl-[acyl-carrier protein] + NADH + H+ (R13273, EC 1.3.1.118). Catalysed by meromycolic acid enoyl-[acyl-carrier protein] reductase: inhA.

## Further reactions
- Trehalose dimycolate => Mycolic acid. Trehalose dimycolate + H2O <=> Mycolic acid + Trehalose monomycolate (R13279). Catalysed by trehalose dimycolate hydrolase: MKK62_19590.
- Apo-[acyl-carrier protein] => Acyl-carrier protein. CoA + Apo-[acyl-carrier protein] <=> Adenosine 3',5'-bisphosphate + Acyl-carrier protein (R01625, EC 2.7.8.7). Catalysed by holo-[acyl-carrier protein] synthase: MKK62_00700, MKK62_07990; enterobactin synthetase component D / holo-[acyl-carrier protein] synthase: MKK62_15740.

## Other genes on the map
- acpM (MKK62_10065): meromycolate extension acyl carrier protein AcpM [K02078]
- MKK62_26270: acyl carrier protein [K02078]
- MKK62_03365: acyl-ACP desaturase [K03921; EC 1.14.19.2, 1.14.19.11, 1.14.19.26]
- MKK62_09300: acyl-ACP desaturase [K03921; EC 1.14.19.2, 1.14.19.11, 1.14.19.26]
- MKK62_05675: acyl-ACP desaturase [K03922; EC 1.14.19.2, 1.14.19.-]
- MKK62_21445: cyclopropane mycolic acid synthase family methyltransferase [K26590; EC 2.1.1.-]
- MKK62_20340: cyclopropane mycolic acid synthase family methyltransferase [K26592]
- MKK62_20335: cyclopropane mycolic acid synthase family methyltransferase [K26595]
- MKK62_21440: cyclopropane mycolic acid synthase family methyltransferase [K26596]
- MKK62_03390: F420-dependent hydroxymycolic acid dehydrogenase [K00120; EC 1.1.98.-]

This pathway is Mycolic acid biosynthesis - Mycobacterium paraterrae.
KEGG pathway mpaa00074
Class: Metabolism > Lipid metabolism

Mycolic acids are alpha-alkyl, beta-hydroxy long-chain fatty acids, which are essential components of the cell walls of mycobacteria and related bacteria such as Nocardia and Rhodococcus. The structures of mycolic acids are composed of a meromycolic chain and an alpha-branch. Functional groups and carbon chain lengths vary depending on the genus, species and strain levels of bacteria. Corynebacteria also synthesize mycolic acids, called corynomycolic acids, which are shorter and less modified than mycobacterial mycolic acids. In mycobacteria, the biosynthetic pathway starts with de novo synthesis and elongation of fatty acids by FAS I and FAS II, respectively. FAS II products undergo further elongation, desaturation and modification to produce meromycolic acids, while carboxylation of very-long-chain acyl-CoA further elongated by FAS I yields carboxyacyl-CoA (alpha-branch). Mycolic beta-ketoester formed by condensation of the activated meromycolic chain and the carboxylated acyl chain, upon reduction, leads to the mature mycolate, TMM (trehalose monomycolate). Mycolyltransferase (Ag85) then catalyzes the transfer of a mycolate from TMM to the cell wall arabinogalactan and to other TMMs to form mAGP and TDM (trehalose dimycolate), respectively.

## Modules complete in this genome
- Mycolic acid biosynthesis, meromycolic acid + alpha-carboxyacyl-CoA + trehalose => TMM => TDM/mAGP/GMM (M00887)
